# Chromatin organisation > post-translational histone modification > histone deacetylation > HD1 histone deacetylase family > class-III histone deacetylase

Organism: Anthoceros agrestis
Source: MapMan bin assignment (PLAZA 5.0)

Genes assigned to this bin (2):
- AagrBONN_evm.TU.Sc2ySwM_117.1814
- AagrBONN_evm.TU.Sc2ySwM_368.1186

Identifier: 12.3.2.1.3
Parent bin: Chromatin organisation > post-translational histone modification > histone deacetylation > HD1 histone deacetylase family
